# Predicted complex ACP7-CERS3-FAM25A-IL36RN and others
Organism: Homo sapiens
Complex Portal accession: CPX-23489

Components:
1. FAM25A (Protein FAM25A, UniProt B3EWG3)
2. ACP7 (Acid phosphatase type 7, UniProt Q6ZNF0)
3. CERS3 (Ceramide synthase 3, UniProt Q8IU89)
4. NDRG1 (Protein NDRG1, UniProt Q92597)
5. TPPP3 (Tubulin polymerization-promoting protein family member 3, UniProt Q9BW30)
6. IL36RN (Interleukin-36 receptor antagonist protein, UniProt Q9UBH0)

hu.MAP: huMAP3_04415.1
Evidence: machine learning method evidence used in automatic assertion (ECO:0008004)